One subsystem of EMBL GEMs Legionella drozanskii LLAP 1 ATCC 700990, a genome-scale metabolic model of Legionella drozanskii LLAP 1 ATCC 700990: 3 reactions and 2 genes.
The model file names no subsystems; reactions are grouped by the subsystem or pathway that their identifiers have in BiGG, VMH, KEGG or MetaCyc, so a group may be only a fragment of its pathway.

- H2O + (R)-S-Lactoylglutathione => Reduced glutathione + H+ + D-Lactate in the cytosol. Hydroxyacylglutathione hydrolase (EC 3.1.2.6), encoded by WP_058494500.1.
- Dihydroxyacetone phosphate => Methylglyoxal + Phosphate in the cytosol. Methylglyoxal synthase (EC 4.2.3.3), spontaneous (no gene).
- H+ + Methylglyoxal + NADPH => Acetol + NADP+ in the cytosol. Aldose reductase (methylglyoxal) (EC 1.1.1.-), encoded by WP_058496409.1.

Subsystem: Methylglyoxal Metabolism